Organism: Trifolium pratense
Source: RedcloverCyc enzyme list, placed on PMN pathways by enzyme name (computationally predicted pathway/genome database)

Reaction steps:
1. IMP + H2O + NAD+ <=> XMP + NADH + H+ (EC 1.1.1.205)
   enzyme: inosine 5'-monophosphate dehydrogenase, encoded by TP57577_TGAC_V2_GENE5871
2. XMP + H2O + L-glutamine + ATP => 2 H+ + L-glutamate + GMP + diphosphate + AMP (EC 6.3.5.2)
   enzyme: xanthosine-5'-phosphate:L-glutamine amido-ligase (AMP-forming), encoded by TP57577_TGAC_V2_GENE12833
3. ATP + GMP <=> ADP + GDP (EC 2.7.4.8)
   enzyme: guanylate kinase, encoded by TP57577_TGAC_V2_GENE28919, TP57577_TGAC_V2_GENE31508, TP57577_TGAC_V2_GENE21413, TP57577_TGAC_V2_GENE3695
4. ATP + GDP => ADP + GTP (EC 2.7.4.6)
   no enzyme is linked to this step in the database
5. GDP + a reduced thioredoxin => dGDP + an oxidized thioredoxin + H2O (EC 1.17.4.1)
   enzyme: ribonucleoside-diphosphate reductase, encoded by TP57577_TGAC_V2_GENE30978, TP57577_TGAC_V2_GENE38307, TP57577_TGAC_V2_GENE27887, TP57577_TGAC_V2_GENE40830, TP57577_TGAC_V2_GENE2199, TP57577_TGAC_V2_GENE25968, TP57577_TGAC_V2_GENE38778, TP57577_TGAC_V2_GENE20113
6. ATP + dGDP => ADP + dGTP (EC 2.7.4.6)
   no enzyme is linked to this step in the database

Genes (14): TP57577_TGAC_V2_GENE5871, TP57577_TGAC_V2_GENE12833, TP57577_TGAC_V2_GENE28919, TP57577_TGAC_V2_GENE31508, TP57577_TGAC_V2_GENE21413, TP57577_TGAC_V2_GENE3695, TP57577_TGAC_V2_GENE30978, TP57577_TGAC_V2_GENE38307, TP57577_TGAC_V2_GENE27887, TP57577_TGAC_V2_GENE40830, TP57577_TGAC_V2_GENE2199, TP57577_TGAC_V2_GENE25968, TP57577_TGAC_V2_GENE38778, TP57577_TGAC_V2_GENE20113

The pathway described above is: superpathway of guanosine nucleotides de novo biosynthesis I

Identifier: PWY-7228
Pathway class: Purine Nucleotide De Novo Biosynthesis
Sub-pathways: guanosine deoxyribonucleotides de novo biosynthesis I; guanosine ribonucleotides de novo biosynthesis
Linked pathways: IMP -> Inosine-5'-phosphate Biosynthesis
Evidence in the reference record: computational
